MapMan bin: Lipid metabolism > fatty acid biosynthesis > citrate shuttle > cytosolic NADP-dependent malic enzyme
Species: Carica papaya
Database: MapMan bin assignment (PLAZA 5.0)
Identifier: 5.1.1.4
Parent bin: Lipid metabolism > fatty acid biosynthesis > citrate shuttle

Genes assigned to this bin (2):
- Cpa.g.sc7.207
- Cpa.g.sc40.72
